Sulfur metabolism in Brevibacillus panacihumi W25
Subsystem of EMBL GEMs Brevibacillus panacihumi W25, a genome-scale metabolic model of Brevibacillus panacihumi W25. It holds 4 reactions and 2 genes.
The model file names no subsystems; reactions are grouped by the subsystem or pathway that their identifiers have in BiGG, VMH, KEGG or MetaCyc, so a group may be only a fragment of its pathway.

1. Adenosine 5'-phosphosulfate reductase; (APSR), EC 1.8.4.10
   Adenosine 5'-phosphosulfate + Reduced thioredoxin => AMP + 2 H+ + Sulfite + Oxidized thioredoxin  (cytosol)
   Genes: WP_023556472.1

2. Thiosulfate Reductase (TSULR3e), EC 2.8.1.3
   2 Reduced glutathione + Thiosulfate <=> Oxidized glutathione + Hydrogen sulfide + Sulfite  (cytosol)

3. FMNH2 dependent monooxygenase (FDMOtau)
   Reduced FMN + O2 + Taurine => Aminoacetaldehyde + FMN + H+ + H2O + Sulfite  (cytosol)

4. Aminoacetaldehyde oxidation (ALDD31)
   Aminoacetaldehyde + H2O + NAD+ => Glycine + 2 H+ + NADH  (cytosol)
   Genes: WP_023559242.1

Genes: WP_023559242.1, WP_023556472.1